EMBL GEMs Brevibacterium album DSM 18261: Transport, Outer Membrane Porin
Organism: Brevibacterium album DSM 18261
68 reactions and 1 gene.
The model file names no subsystems; reactions are grouped by the subsystem or pathway that their identifiers have in BiGG, VMH, KEGG or MetaCyc, so a group may be only a fragment of its pathway.

reaction | equation | compartment | EC | gene rule | PMID
3hoxpactex: 3 hydroxyphenylacetic acid transport via diffusion extracellular to periplasm | 3 Hydroxyphenylacetic acid [extracellular space] <-> 3 Hydroxyphenylacetic acid [periplasm] | several | - | - | -
5DGLCNtex: 5-Dehydro-D-gluconate transport via diffusion (extracellular to periplasm) | 5-Dehydro-D-gluconate [extracellular space] <-> 5-Dehydro-D-gluconate [periplasm] | several | - | - | -
ACACtex: Acetoacetate transport via diffusion (extracellular to periplasm) | Acetoacetate [extracellular space] <-> Acetoacetate [periplasm] | several | - | - | -
ACtex: Acetate transport via diffusion (extracellular to periplasm) | Acetate [extracellular space] <-> Acetate [periplasm] | several | - | WP_029088818.1 | -
ADEtex: Adenine transport via diffusion (extracellular to periplasm) | Adenine [extracellular space] <-> Adenine [periplasm] | several | - | - | -
ANHGMtex: GlcNAc-anhMurNAc transport via diffusion (extracellular to periplasm) | N-Acetyl-D-glucosamine(anhydrous)N-Acetylmuramic acid [extracellular space] <-> N-Acetyl-D-glucosamine(anhydrous)N-Acetylmuramic acid [periplasm] | several | - | - | -
ASO3tex: Arsenite transport via diffusion (extracellular to periplasm) | Arsenite [extracellular space] <-> Arsenite [periplasm] | several | - | - | -
ASPtex: L-aspartate transport via diffusion (extracellular to periplasm) | L-Aspartate [extracellular space] <-> L-Aspartate [periplasm] | several | - | - | -
BUTtex: Butyrate transport via diffusion (extracellular to periplasm) | Butyrate (n-C4:0) [extracellular space] <-> Butyrate (n-C4:0) [periplasm] | several | - | WP_029088818.1 | -
CA2tex: Calcium (Ca+2) transport via diffusion (extracellular to periplasm) | Calcium [extracellular space] <-> Calcium [periplasm] | several | 3.6.3.8 | WP_029088818.1 | -
CD2tex: Cadmium (Cd+2) transport via diffusion (extracellular to periplasm) | Cadmium [extracellular space] <-> Cadmium [periplasm] | several | - | WP_029088818.1 | -
CGLYtex: L-Cysteinylglycine transport via diffusion (extracellular to periplasm) | Cys-Gly [extracellular space] <-> Cys-Gly [periplasm] | several | - | - | -
CHLtex: Choline transport via diffusion (extracellular to periplasm) | Choline [extracellular space] <-> Choline [periplasm] | several | - | - | -
CLtex: Chloride (Cl-1) transport via diffusion (extracellular to periplasm) | Chloride [extracellular space] <-> Chloride [periplasm] | several | - | WP_029088818.1 | -
CO2tex: CO2 transport via diffusion (extracellular to periplasm) | CO2 [extracellular space] <-> CO2 [periplasm] | several | - | WP_029088818.1 | -
COBALT2tex: Cobalt (Co+2) transport via diffusion (extracellular to periplasm) | Co2+ [extracellular space] <-> Co2+ [periplasm] | several | - | WP_029088818.1 | -
CSNtex: Cytosine transport via diffusion (extracellular to periplasm) | Cytosine [extracellular space] <-> Cytosine [periplasm] | several | - | - | -
CU2tex: Copper (Cu+2) transport via diffusion (extracellular to periplasm) | Cu2+ [extracellular space] <-> Cu2+ [periplasm] | several | - | WP_029088818.1 | -
CUtex: Copper (Cu+1) transport via diffusion (extracellular to periplasm) | Cu+ [extracellular space] <-> Cu+ [periplasm] | several | - | WP_029088818.1 | -
DCAtex: Decanoate transport via diffusion (extracellular to periplasm) | Decanoate (n-C10:0) [extracellular space] <-> Decanoate (n-C10:0) [periplasm] | several | - | - | -
ETOHtex: Ethanol transport via diffusion (extracellular to periplasm) | Ethanol [extracellular space] <-> Ethanol [periplasm] | several | - | WP_029088818.1 | -
FE2tex: Iron (II) transport via diffusion (extracellular to periplasm) | Fe2+ [extracellular space] <-> Fe2+ [periplasm] | several | - | WP_029088818.1 | -
FE3tex: Iron (III) transport via diffusion (extracellular to periplasm) | Fe3+ [extracellular space] <-> Fe3+ [periplasm] | several | - | WP_029088818.1 | -
FORtex: Formate transport via diffusion (extracellular to periplasm) | Formate [extracellular space] <-> Formate [periplasm] | several | - | WP_029088818.1 | -
FRUtex: D-fructose transport via diffusion (extracellular to periplasm) | D-Fructose [extracellular space] <-> D-Fructose [periplasm] | several | - | - | -
FUMtex: Fumarate transport via diffusion (extracellular to periplasm) | Fumarate [extracellular space] <-> Fumarate [periplasm] | several | - | - | -
G3PEtex: Glycero-3-phosphoethanolamine transport via diffusion (extracellular to periplasm) | Sn-Glycero-3-phosphoethanolamine [extracellular space] <-> Sn-Glycero-3-phosphoethanolamine [periplasm] | several | - | - | -
GALURtex: D-galacturonate transport via diffusion (extracellular to periplasm) | D-Galacturonate [extracellular space] <-> D-Galacturonate [periplasm] | several | - | WP_029088818.1 | -
GLCtex: Glucose transport via diffusion (extracellular to periplasm) | D-Glucose [extracellular space] <-> D-Glucose [periplasm] | several | - | - | -
GLCURtex: D-glucuronat transport via diffusion (extracellular to periplasm) | D-Glucuronate [extracellular space] <-> D-Glucuronate [periplasm] | several | - | WP_029088818.1 | -
GLYCLTtex: Glycolate transport via diffusion (extracellular to periplasm) | Glycolate [extracellular space] <-> Glycolate [periplasm] | several | - | - | -
GLYCtex: Glycerol transport via diffusion (extracellular to periplasm) | Glycerol [extracellular space] <-> Glycerol [periplasm] | several | - | WP_029088818.1 | -
H2Otex: H2O transport via diffusion (extracellular to periplasm) | H2O [extracellular space] <-> H2O [periplasm] | several | - | WP_029088818.1 (can also be spontaneous) | -
H2tex: Hydrogen transport via diffusion (extracellular to periplasm) | H2 [extracellular space] <-> H2 [periplasm] | several | - | WP_029088818.1 | -
Htex: Proton transport via diffusion (extracellular to periplasm) | H+ [extracellular space] <-> H+ [periplasm] | several | - | WP_029088818.1 | -
HXAtex: Hexanoate transport via diffusion (extracellular to periplasm) | Hexanoate (n-C6:0) [extracellular space] <-> Hexanoate (n-C6:0) [periplasm] | several | - | - | -
HYXNtex: Hypoxanthine transport via diffusion (extracellular to periplasm) | Hypoxanthine [extracellular space] <-> Hypoxanthine [periplasm] | several | - | WP_029088818.1 | -
IDONtex: L-idonate transport via diffusion (extracellular to periplasm) | L-Idonate [extracellular space] <-> L-Idonate [periplasm] | several | - | - | -
ILEtex: L-isoleucine transport via diffusion (extracellular to periplasm) | L-Isoleucine [extracellular space] <-> L-Isoleucine [periplasm] | several | - | WP_029088818.1 | -
Ktex: Potassium transport via diffusion (extracellular to periplasm) | Potassium [extracellular space] <-> Potassium [periplasm] | several | - | WP_029088818.1 | -
LEUtex: L-leucine transport via diffusion (extracellular to periplasm) | L-Leucine [extracellular space] <-> L-Leucine [periplasm] | several | - | WP_029088818.1 | -
LYStex: L-lysine transport via diffusion (extracellular to periplasm) | L-Lysine [extracellular space] <-> L-Lysine [periplasm] | several | - | WP_029088818.1 | -
MALDtex: D-Malate transport via diffusion (extracellular to periplasm) | D-Malate [extracellular space] <-> D-Malate [periplasm] | several | - | - | -
MALtex: Malate transport via diffusion (extracellular to periplasm) | L-Malate [extracellular space] <-> L-Malate [periplasm] | several | - | - | -
MEOHtex: Methanol transport via diffusion (extracellular to periplasm) | Methanol [extracellular space] <-> Methanol [periplasm] | several | - | WP_029088818.1 | -
MG2tex: Magnesium (Mg+2) transport via diffusion (extracellular to periplasm) | Magnesium [extracellular space] <-> Magnesium [periplasm] | several | - | WP_029088818.1 | -
MNtex: Manganese (Mn+2) transport via diffusion (extracellular to periplasm) | Mn2+ [extracellular space] <-> Mn2+ [periplasm] | several | - | WP_029088818.1 | -
MSO3tex: Methanesulfonate transport via diffusion (extracellular to periplasm) | Methanesulfonate [extracellular space] <-> Methanesulfonate [periplasm] | several | - | WP_029088818.1 | -
NAtex: Sodium transport via diffusion (extracellular to periplasm) | Sodium [extracellular space] <-> Sodium [periplasm] | several | - | WP_029088818.1 | -
NH4tex: Ammonia transport via diffusion (extracellular to periplasm) | Ammonium [extracellular space] <-> Ammonium [periplasm] | several | - | WP_029088818.1 (can also be spontaneous) | -
NI2tex: Nickel transport via diffusion (extracellular to periplasm) | Nickel [extracellular space] <-> Nickel [periplasm] | several | - | WP_029088818.1 | -
NO2tex: Nitrite transport via diffusion (extracellular to periplasm) | Nitrite [extracellular space] <-> Nitrite [periplasm] | several | - | WP_029088818.1 | -
NO3tex: Nitrate transport via diffusion (extracellular to periplasm) | Nitrate [extracellular space] <-> Nitrate [periplasm] | several | - | WP_029088818.1 | -
OCTAtex: Octanoate transport via diffusion (extracellular to periplasm) | Octanoate (n-C8:0) [extracellular space] <-> Octanoate (n-C8:0) [periplasm] | several | - | - | -
PItex: Phosphate transport via diffusion (extracellular to periplasm) | Phosphate [extracellular space] <-> Phosphate [periplasm] | several | - | WP_029088818.1 | -
PPAtex: Propionate transport via diffusion | Propionate (n-C3:0) [extracellular space] <-> Propionate (n-C3:0) [periplasm] | several | - | WP_029088818.1 | -
PROGLYtex: L-Prolinylglycine transport via diffusion (extracellular to periplasm) | L-Prolinylglycine [extracellular space] <-> L-Prolinylglycine [periplasm] | several | - | - | -
PTRCtex: Putrescine transport via diffusion (extracellular to periplasm) | Putrescine [extracellular space] <-> Putrescine [periplasm] | several | - | - | -
PYDAMtex: Pyridoxamine transport via diffusion (extracellular) | Pyridoxamine [extracellular space] <-> Pyridoxamine [periplasm] | several | - | - | -
PYRtex: Pyruvate transport via diffusion (extracellular to periplasm) | Pyruvate [extracellular space] <-> Pyruvate [periplasm] | several | - | WP_029088818.1 | -
RIBtex: Ribose transport via diffusion (extracellular to periplasm) | D-Ribose [extracellular space] <-> D-Ribose [periplasm] | several | - | - | -
SKMtex: Shikimate transport via diffusion (extracellular to periplasm) | Shikimate [extracellular space] <-> Shikimate [periplasm] | several | - | - | -
SO4tex: Sulfate transport via diffusion (extracellular to periplasm) | Sulfate [extracellular space] <-> Sulfate [periplasm] | several | - | WP_029088818.1 | -
SPMDtex: Spermidine transport via diffusion (extracellular to periplasm) | Spermidine [extracellular space] <-> Spermidine [periplasm] | several | - | - | -
TAURtex: Taurine transport via diffusion (extracellular to periplasm) | Taurine [extracellular space] <-> Taurine [periplasm] | several | - | WP_029088818.1 | -
UMPtex: UMP transport via diffusion (extracellular to periplasm) | UMP [extracellular space] <-> UMP [periplasm] | several | - | - | -
VALtex: L-valine transport via diffusion (extracellular to periplasm) | L-Valine [extracellular space] <-> L-Valine [periplasm] | several | - | WP_029088818.1 | -
Zn2tex: Zinc (Zn+2) transport via diffusion (extracellular to periplasm) | Zinc [extracellular space] <-> Zinc [periplasm] | several | - | WP_029088818.1 | -